# Lipid metabolism > glycerolipid biosynthesis > cardiolipin

Organism: Saccharum spontaneum
Source: MapMan bin assignment (PLAZA 5.0)

Lipid metabolism > glycerolipid biosynthesis > cardiolipin > cardiolipin deacylase (4):
Sspon.02G0009930-4D, Sspon.02G0009930-1A, Sspon.02G0009930-3C, Sspon.02G0009930-2B

Identifier: 5.2.8
Parent bin: Lipid metabolism > glycerolipid biosynthesis
Child terms with annotated genes: Lipid metabolism > glycerolipid biosynthesis > cardiolipin > cardiolipin deacylase (4)
